Metabolic network seed_Seed122586_1 of Neisseria meningitidis serogroup B (strain ATCC BAA-335 / MC58): one group of reactions.

- NADPH:NAD+ oxidoreductase (rxn00083): NADH + NADP(+) <=> NAD(+) + NADPH [cytoplasm]. Genes: peg.949 and peg.951

Group: Oxidoreductases: acting on NADH or NADPH (EC 1.6)
